Roseobacter litoralis B14

Carbohydrate-active enzymes of this genome, by CAZy family (locus or protein name [GenBank protein]).
Taxonomy ID: 42443
Lineage: cellular organisms; Bacteria; Pseudomonadati; Pseudomonadota; Alphaproteobacteria; Rhodobacterales; Roseobacteraceae; Roseobacter
Glycoside Hydrolases (GH) in 25 proteins; GlycosylTransferases (GT) in 40 proteins; Polysaccharide Lyases (PL) in 1 proteins; Carbohydrate Esterases (CE) in 3 proteins; Carbohydrate-Binding Modules (CBM) in 4 proteins

GH1
  ROLI_028500 (BglA) [WVX49755.1]
GH3
  ROLI_019010 (NagZ) [WVX48819.1]
GH13
  ROLI_028450 (MalL) [WVX49750.1]
GH19
  ROLI_026930 [WVX49598.1]
GH23
  ROLI_046840 [WVX51582.1]
  ROLI_039450 [WVX50845.1]
  ROLI_046790 (Mltf_4) [WVX51577.1]
  ROLI_014200 (fragment) [WVX48340.1]
  ROLI_025960 (Mltf_3) [WVX49501.1]
  ROLI_023500 (Mltf_2) [WVX49261.1]
GH36
  ROLI_017420 (RafA) [WVX48661.1]
GH42
  ROLI_017370 (fragment) [WVX48656.1]
GH77
  ROLI_017260 (MalQ) [WVX48645.1]
GH102
  ROLI_044000 [WVX51299.1]
GH103
  ROLI_000480 [WVX46990.1]
  ROLI_011310 [WVX48053.1]
  ROLI_004380 [WVX47371.1]
GH108
  ROLI_018390 [WVX48758.1]
GH186
  ROLI_030640 (Mdog_2) [WVX49968.1]
  ROLI_027540 (Mdog_1) [WVX49659.1]
GH188
  ROLI_010790 (Iolg_1) [WVX48001.1]
GHnc
  ROLI_037300 [WVX50631.1]
  ROLI_034330 [WVX50336.1]
GT1
  ROLI_033390 (TylcV) [WVX50242.1]
  ROLI_031740 (Murg_2) [WVX50078.1]
  ROLI_031700 [WVX50074.1]
GT2
  ROLI_043270 (Arnc_1) [WVX51226.1]
  ROLI_045300 [WVX51428.1]
  ROLI_046130 (Arnc_2) [WVX51511.1]
  ROLI_043020 [WVX51201.1]
  ROLI_045540 [WVX51452.1]
  ROLI_025330 [WVX49439.1]
  ROLI_036320 [WVX50534.1]
  ROLI_045310 [WVX51429.1]
  ROLI_030650 (OpgH) [WVX49969.1]
  ROLI_008740 [WVX47803.1]
  ROLI_046070 (Ppm1) [WVX51505.1]
GT4
  ROLI_044500 (Msha_8) [WVX51349.1]
  ROLI_045340 [WVX51432.1]
  ROLI_001180 (Msha_2) [WVX47054.1]
  ROLI_045570 (Msha_9) [WVX51455.1]
  ROLI_011910 (Msha_3) [WVX48113.1]
  ROLI_042600 (Msha_7) [WVX51159.1]
  ROLI_001160 (Msha_1) [WVX47052.1]
  ROLI_031710 (Msha_4) [WVX50075.1]
  ROLI_045650 (Msha_10) [WVX51463.1]
  ROLI_031720 (Msha_5) [WVX50076.1]
  ROLI_038010 (Msha_6) [WVX50702.1]
  ROLI_001240 [WVX47060.1]
GT5
  ROLI_017240 (Glga1) [WVX48643.1]
GT17
  ROLI_024650 [WVX49372.1]
GT19
  ROLI_023320 (LpxB) [WVX49243.1]
GT20
  ROLI_041560 (GgpS) [WVX51055.1]
GT26
  ROLI_046180 (TagA) [WVX51516.1]
GT28
  ROLI_011490 (Murg_1) [WVX48071.1]
GT30
  ROLI_011920 (WaaA) [WVX48114.1]
  ROLI_037610 [WVX50662.1]
GT35
  ROLI_017210 (MalP) [WVX48640.1]
GT51
  ROLI_001830 (Mtga_1) [WVX47118.1]
  ROLI_022740 (MrcA) [WVX49187.1]
  ROLI_005180 (Mtga_2) [WVX47450.1]
GT119
  ROLI_011480 (FtsW) [WVX48070.1]
  ROLI_036040 (MrdB) [WVX50506.1]
PLnc
  ROLI_039180 [WVX50818.1]
CE4
  ROLI_002730 [WVX47208.1]
CE9
  ROLI_010060 (AgaaII) [WVX47931.1]
CE11
  ROLI_011570 (LpxC) (fragment) [WVX48079.1]
CBM48+GH13
  ROLI_017220 (GlgB) [WVX48641.1]
  ROLI_017250 (GlgX) [WVX48644.1]
CBM50
  ROLI_025120 [WVX49418.1]
CBM50+CBM50
  ROLI_012680 [WVX48190.1]